L-serine biosynthesis I

Organism: Ricinus communis
Source: CastorbeanCyc enzyme list, placed on PMN pathways by enzyme name (computationally predicted pathway/genome database)

Steps:
1. 3-phospho-D-glycerate + NAD+ <=> H+ + 3-phosphooxypyruvate + NADH (EC 1.1.1.95; PGLYCDEHYDROG-RXN)
   enzyme: D-3-phosphoglycerate dehydrogenase, encoded by 30158.T000010, 30170.T000111, 29801.T000051, 35212.T000002
2. L-glutamate + 3-phosphooxypyruvate <=> O-phospho-L-serine + 2-oxoglutarate (EC 2.6.1.52; PSERTRANSAM-RXN)
   enzyme: 3-phosphoserine aminotransferase, encoded by 29830.T000049, 35212.T000001
3. O-phospho-L-serine + H2O => L-serine + phosphate (EC 3.1.3.3; RXN0-5114; location: periplasm (sensu Gram-negative Bacteria), cytosol)
   no enzyme is linked to this step in the database

Genes (6): 30158.T000010, 30170.T000111, 29801.T000051, 35212.T000002, 29830.T000049, 35212.T000001

Identifier: SERSYN-PWY
Pathway class: L-serine Biosynthesis
Linked pathways: 3-phospho-D-glycerate -> glycolysis I (from glucose 6-phosphate); L-serine -> L-tryptophan biosynthesis -> glycine biosynthesis I -> L-cysteine biosynthesis I; 3-phospho-D-glycerate -> Glycolysis
Evidence in the reference record: experimental

Summary (from the reference record of this pathway):
Serine biosynthesis in plants proceeds by two pathways, the so called phosphorylated pathway and the glycolate pathway. In the phosphorylated pathway (depicted here), serine is derived from 3-phosphoglycerate, an intermediate of glycolysis. This pathway also operates in bacteria, yeast, and animals. In the glycolate pathway, which is part of photorespiration (photorespiration), serine is derived from glycolate via glycine. The glycolate pathway dominates in the photosynthetic tissues. Most of the serine produced in this pathway continues with the photorespiration pathway and is returned to Calvin cycle via hydroxypyruvate and glycerate. The phosphorylated pathway is thought to contribute to serine biosynthesis in the dark and in non-photosynthetic tissues. Genes of the phosphorylated pathway are upregulated by high salinity, flood and cold. It indicates that the phosphorylated pathway is also important in supplying serine under environmental stresses.
